A KEGG organism pathway
Organism: Naegleria gruberi (Eukaryotes > Protists > Heterolobosea > Tetramitia)
Derived from the reference map by orthology, which does not show that the pathway is active here.

[Genes]
NAEGRDRAFT_5552: hypothetical protein [K03868; EC 2.3.2.32]
NAEGRDRAFT_31512: hypothetical protein [K10609]
NAEGRDRAFT_82942: damage-specific DNA binding protein 1 [K10610]
NAEGRDRAFT_78097: rad23 protein [K10839]
NAEGRDRAFT_82093: DEAD/DEAH box helicase [K10841]
NAEGRDRAFT_51024: RNA polymerase II [K03006; EC 2.7.7.6]
NAEGRDRAFT_58671: RNA polymerase II largest subunit [K03006; EC 2.7.7.6]
NAEGRDRAFT_59892: DNA-directed RNA polymerase II [K03010; EC 2.7.7.6]
NAEGRDRAFT_61034: hypothetical protein [K03011]
NAEGRDRAFT_64024: hypothetical protein [K03012]
NAEGRDRAFT_29724: hypothetical protein [K03013]
NAEGRDRAFT_33993: hypothetical protein [K03014]
NAEGRDRAFT_74650: hypothetical protein [K03015]
NAEGRDRAFT_71611: hypothetical protein [K03016]
NAEGRDRAFT_72143: hypothetical protein [K03017]
NAEGRDRAFT_88233: hypothetical protein [K03007]
NAEGRDRAFT_61926: hypothetical protein [K03009]
NAEGRDRAFT_29567: hypothetical protein [K03008]
NAEGRDRAFT_2502: hypothetical protein [K02202; EC 2.7.11.22, 2.7.11.23]
NAEGRDRAFT_50931: cyclin box fold domain-containing protein [K06634]
NAEGRDRAFT_29347: hypothetical protein [K10843; EC 5.6.2.4]
NAEGRDRAFT_50960: hypothetical protein [K10843; EC 5.6.2.4]
NAEGRDRAFT_80698: DNA repair helicase UVH6 [K10844; EC 5.6.2.3]
NAEGRDRAFT_61113: hypothetical protein [K03141]
NAEGRDRAFT_34964: RNA polymerase II transcription factor TFIIH subunit [K03142]
NAEGRDRAFT_68603: hypothetical protein [K03143]
NAEGRDRAFT_68362: hypothetical protein [K03144]
NAEGRDRAFT_48232: hypothetical protein [K10846]
NAEGRDRAFT_78091: single-stranded DNA-binding replication protein A large subunit [K07466]
NAEGRDRAFT_81289: hypothetical protein [K10739]
NAEGRDRAFT_62721: hypothetical protein [K10848; EC 3.1.-.-]
NAEGRDRAFT_62722: hypothetical protein [K10848; EC 3.1.-.-]
NAEGRDRAFT_54247: hypothetical protein [K10849]
NAEGRDRAFT_44642: hypothetical protein [K02327; EC 2.7.7.7]
NAEGRDRAFT_71662: hypothetical protein [K02328]
NAEGRDRAFT_59151: hypothetical protein [K02324; EC 2.7.7.7]
NAEGRDRAFT_63811: hypothetical protein [K02325; EC 2.7.7.7]
NAEGRDRAFT_53490: hypothetical protein [K02326; EC 2.7.7.7]
NAEGRDRAFT_35238: PCNA proliferating cell nuclear antigen [K04802]
NAEGRDRAFT_66232: hypothetical protein [K04802]
NAEGRDRAFT_66154: replication factor C large subunit [K10754]
NAEGRDRAFT_44707: hypothetical protein [K10755]
NAEGRDRAFT_68675: hypothetical protein [K10755]
NAEGRDRAFT_29162: hypothetical protein [K10756]
NAEGRDRAFT_29498: hypothetical protein [K10756]

This pathway is Nucleotide excision repair - Naegleria gruberi.
KEGG pathway ngr03420
Class: Genetic Information Processing > Replication and repair
